Gut microbiome atlas model msp_1819: Glycine, serine and threonine metabolism
Organism: unclassified Lachnospiraceae (metagenomic species pangenome msp_1819)
17 reactions.
The model file names no subsystems; reactions are grouped by the subsystem or pathway that their identifiers have in BiGG, VMH, KEGG or MetaCyc, so a group may be only a fragment of its pathway.

1. ATP:L-aspartate 4-phosphotransferase, EC 2.7.2.4
   ATP + L-Aspartate + H+ <=> ADP + 4-Phospho-L-aspartate  (cytosol)

2. L-Aspartate-4-semialdehyde:NADP+ oxidoreductase (phosphorylating), EC 1.2.1.11
   NADP + Phosphate + L-Aspartate4-semialdehyde <=> NADPH + 4-Phospho-L-aspartate  (cytosol)

3. L-Cystathionine Lysteine-lyase (deaminating), EC 4.4.1.1
   H2O + Cystathionine <=> NH3 + L-Cysteine + 2-Oxobutyrate  (cytosol)

4. O-Phospho-L-homoserine phospho-lyase (adding water), EC 4.2.3.1, 4.2.99.2
   H2O + O-Phospho-L-homoserine => Phosphate + H+ + L-Threonine  (cytosol)

5. L-threonine ammonia-lyase, EC 4.3.1.19
   L-Threonine => NH3 + 2-Oxobutyrate  (cytosol)

6. L-serine ammonia-lyase, EC 4.2.1.13, 4.3.1.15, 4.3.1.17, 4.3.1.19
   L-Serine => NH3 + Pyruvate  (cytosol)

7. L-Serine:pyruvate aminotransferase, EC 2.6.1.51
   Pyruvate + L-Serine <=> L-Alanine + Hydroxypyruvate  (cytosol)

8. L-Serine:glyoxylate aminotransferase, EC 2.6.1.45
   Glyoxalate + L-Serine <=> Glycine + Hydroxypyruvate  (cytosol)

9. Glycine:2-oxoglutarate aminotransferase, EC 2.6.1.4
   2-Oxoglutarate + Glycine <=> L-Glutamate + Glyoxalate  (cytosol)

10. 3-Phosphoserine:2-oxoglutarate aminotransferase, EC 2.6.1.52
   2-Oxoglutarate + phosphoserine <=> L-Glutamate + 3-Phosphonooxypyruvate  (cytosol)

11. L-2,4-diaminobutyrate:2-oxoglutarate 4-aminotransferase, EC 2.6.1.76
   L-Glutamate + L-Aspartate4-semialdehyde <=> 2-Oxoglutarate + L-2,4-Diaminobutyrate  (cytosol)

12. 3-Phospho-D-glycerate:NAD+ 2-oxidoreductase, EC 1.1.1.95
   NADH + H+ + 3-Phosphonooxypyruvate => NAD + 3-Phosphoglycerate  (cytosol)

13. 5,10-Methylenetetrahydrofolate:glycine hydroxymethyltransferase, EC 2.1.2.1
   H2O + Glycine + 5-10-Methylenetetrahydrofolate <=> L-Serine + Tetrahydrofolate  (cytosol)

14. L-Serine hydro-lyase (adding indoleglycerol-phosphate), EC 4.2.1.20
   L-Serine + Indoleglycerol phosphate => H2O + L-Tryptophan + Glyceraldehyde3-phosphate  (cytosol)

15. CDPdiacylglycerol:L-serine 3-O-phosphatidyltransferase, EC 2.7.8.8
   L-Serine + CDP-diacylglycerol => CMP + H+ + ps_BS  (cytosol)

16. D-Glycerate:NADP+ 2-oxidoreductase, EC 1.1.1.26, 1.1.1.29, 1.1.1.81
   NADH + H+ + Hydroxypyruvate => NAD + Glycerate  (cytosol)

17. D-Glycerate:NADP+ 2-oxidoreductase, EC 1.1.1.79, 1.1.1.81
   NADPH + H+ + Hydroxypyruvate => NADP + Glycerate  (cytosol)